Organism: Erpetoichthys calabaricus. Proteins placed by automatic annotation (unreviewed entries).

Member: molybdopterin synthase (EC 2.8.1.12). Genes: MOCS2 (A0A8C4SQY5)
  2 [molybdopterin-synthase sulfur-carrier protein]-C-terminal-Gly-aminoethanethioate + cyclic pyranopterin phosphate + H2O = molybdopterin + 2 [molybdopterin-synthase sulfur-carrier protein]-C-terminal Gly-Gly + 2 H(+) [RHEA:26333]
Member: molybdopterin molybdotransferase (EC 2.10.1.1); molybdopterin adenylyltransferase (EC 2.7.7.75). Genes: GPHN (A0A8C4SQ59)
  adenylyl-molybdopterin + molybdate = Mo-molybdopterin + AMP + H(+) [RHEA:35047]
  molybdopterin + ATP + H(+) = adenylyl-molybdopterin + diphosphate [RHEA:31331]
Member: molybdopterin-synthase adenylyltransferase (EC 2.7.7.80); molybdopterin synthase sulfurtransferase (EC 2.8.1.11). Genes: mocs3 (A0A8C4RQ97)
  [molybdopterin-synthase sulfur-carrier protein]-C-terminal Gly-Gly + ATP + H(+) = [molybdopterin-synthase sulfur-carrier protein]-C-terminal Gly-Gly-AMP + diphosphate [RHEA:43616]
  [molybdopterin-synthase sulfur-carrier protein]-C-terminal Gly-Gly-AMP + S-sulfanyl-L-cysteinyl-[cysteine desulfurase] + AH2 = [molybdopterin-synthase sulfur-carrier protein]-C-terminal-Gly-aminoethanethioate + L-cysteinyl-[cysteine desulfurase] + A + AMP + 2 H(+) [RHEA:48612]
Member: cyclic pyranopterin monophosphate synthase (EC 4.6.1.17); GTP 3',8-cyclase (EC 4.1.99.22). Genes: MOCS1 (A0A8C4RK52)
  (8S)-3',8-cyclo-7,8-dihydroguanosine 5'-triphosphate = cyclic pyranopterin phosphate + diphosphate [RHEA:49580]
  GTP + AH2 + S-adenosyl-L-methionine = (8S)-3',8-cyclo-7,8-dihydroguanosine 5'-triphosphate + 5'-deoxyadenosine + L-methionine + A + H(+) [RHEA:49576]

Pathway: molybdopterin biosynthesis (cofactor biosynthesis) in Erpetoichthys calabaricus.
